# Lysine degradation - Burkholderia glumae BGR1
KEGG pathway bgl00310
Organism: Burkholderia glumae BGR1 (Prokaryotes > Bacteria > Betaproteobacteria > Burkholderia)
Derived from the reference map by orthology, which does not show that the pathway is active here.
Class: Metabolism > Amino acid metabolism

Reactions
- 5-Oxopentanoate <=> Glutarate. 5-Oxopentanoate + NAD+ + H2O <=> Glutarate + NADH + H+ (R02401, EC 1.2.1.20). Catalysed by succinate-semialdehyde dehydrogenase / glutarate-semialdehyde dehydrogenase: bglu_1g25250, bglu_2g00770, bglu_2g03370, bglu_2g09420, bglu_2g10280, bglu_2g20490.
- Glutarate => Glutaryl-CoA. Glutarate + Succinyl-CoA <=> Glutaryl-CoA + Succinate (R13035, EC 2.8.3.-). Catalysed by glutaryl-CoA transferase: bglu_1g22230.
- Glutaryl-CoA => Crotonoyl-CoA. Glutaryl-CoA + Electron-transferring flavoprotein <=> Crotonoyl-CoA + Reduced electron-transferring flavoprotein + CO2 (R02488, EC 1.3.8.6). Catalysed by glutaryl-CoA dehydrogenase: bglu_1g06890.
- Crotonoyl-CoA => (S)-3-Hydroxybutanoyl-CoA. (S)-3-Hydroxybutanoyl-CoA <=> Crotonoyl-CoA + H2O (R03026, EC 4.2.1.17). Catalysed by enoyl-CoA hydratase: bglu_1g04500.
- Acetoacetyl-CoA => Acetyl-CoA. 2 Acetyl-CoA <=> CoA + Acetoacetyl-CoA (R00238, EC 2.3.1.9). Catalysed by acetyl-CoA C-acetyltransferase: bglu_1g14720, bglu_1g15930, bglu_1g32390.
- D-Lysine <=> 6-Amino-2-oxohexanoate (R13034). Catalysed by D-lysine oxidase: bglu_2g06180.
- Delta1-Piperideine-2-carboxylate => L-Pipecolate. L-Pipecolate + NADP+ <=> Delta1-Piperideine-2-carboxylate + NADPH + H+ (R02203, EC 1.5.1.1). Catalysed by 1-piperideine-2-carboxylate/1-pyrroline-2-carboxylate reductase [NAD(P)H]: bglu_2g07030.
- L-2-Aminoadipate 6-semialdehyde <=> L-2-Aminoadipate (R13037). Catalysed by L-aminoadipate-semialdehyde dehydrogenase: bglu_2g04240, bglu_2g18750.
- [Dihydrolipoyllysine-residue succinyltransferase] S-glutaryldihydrolipoyllysine => Glutaryl-CoA. Glutaryl-CoA + Enzyme N6-(dihydrolipoyl)lysine <=> CoA + [Dihydrolipoyllysine-residue succinyltransferase] S-glutaryldihydrolipoyllysine (R02571, EC 2.3.1.61). Catalysed by 2-oxoglutarate dehydrogenase E2 component (dihydrolipoamide succinyltransferase): bglu_1g19930.
- Enzyme N6-(dihydrolipoyl)lysine => Enzyme N6-(lipoyl)lysine. Enzyme N6-(dihydrolipoyl)lysine + NAD+ <=> Enzyme N6-(lipoyl)lysine + NADH + H+ (R07618, EC 1.8.1.4). Catalysed by dihydrolipoyl dehydrogenase: bglu_1g19920, bglu_1g24790, bglu_2g02670.
- D-Lysine <=> 6-Amino-2-oxohexanoate. D-Lysine + 2-Oxo acid <=> 6-Amino-2-oxohexanoate + D-Amino acid (R02851, EC 2.6.1.21). Catalysed by D-alanine transaminase: bglu_1g32080.
- Delta1-Piperideine-2-carboxylate => L-Pipecolate. L-Pipecolate + NAD+ <=> Delta1-Piperideine-2-carboxylate + NADH + H+ (R02201, EC 1.5.1.1). Catalysed by 1-piperideine-2-carboxylate/1-pyrroline-2-carboxylate reductase [NAD(P)H]: bglu_2g07030.
- 4-Trimethylammoniobutanal => 4-Trimethylammoniobutanoate. 4-Trimethylammoniobutanal + NAD+ + H2O <=> 4-Trimethylammoniobutanoate + NADH + H+ (R03283, EC 1.2.1.3). Catalysed by aldehyde dehydrogenase (NAD+): bglu_1g27880, bglu_2g09460, bglu_2g10450, bglu_2g18960.
- 4-Trimethylammoniobutanoate => Carnitine. 4-Trimethylammoniobutanoate + 2-Oxoglutarate + Oxygen <=> Carnitine + Succinate + CO2 (R02397, EC 1.14.11.1). Catalysed by gamma-butyrobetaine dioxygenase: bglu_2g17560.
